Coenzyme F420 biosynthesis in Marisediminicola antarctica

Class: Cofactor biosynthesis. Proteins placed by automatic annotation (unreviewed entries).

Member: phosphoenolpyruvate guanylyltransferase (EC 2.7.7.105). Genes: fbiD (BHD05_14675, A0A7L5AMY5)
  phosphoenolpyruvate + GTP + H(+) = enolpyruvoyl-2-diphospho-5'-guanosine + diphosphate [RHEA:30519]
